Purine nucleoside salvage in Legionella pneumophila subsp. pneumophila str. Philadelphia 1

Class: Purine metabolism. Proteins placed by automatic annotation (unreviewed entries).

Other members. Genes: xapA (lpg1434, Q5ZVK6)
